MapMan bin: Cell cycle organisation > mitosis and meiosis > meiotic recombination > meiotic crossover > class I interference-sensitive crossover pathway > SHOC1-PTD heterodimer > endonuclease component SHOC1/ZIP2
Species: Cucumis sativus L.
Database: MapMan bin assignment (PLAZA 5.0)
Identifier: 13.3.5.5.1.4.2
Parent bin: Cell cycle organisation > mitosis and meiosis > meiotic recombination > meiotic crossover > class I interference-sensitive crossover pathway > SHOC1-PTD heterodimer

Genes assigned to this bin (1):
- CsaV3_3G049940
